Mismatch repair - Streptomyces decoyicus
KEGG pathway sdw03430
Organism: Streptomyces decoyicus (Prokaryotes > Bacteria > Actinomycetota > Streptomyces)
The steps and any description are KEGG's general ones. This genome's genes are matched to them by orthology.
Class: Genetic Information Processing > Replication and repair

Genes
- pcrA (K7C20_22630): DNA helicase PcrA [K03657; EC 5.6.2.4]
- K7C20_24480: UvrD-helicase domain-containing protein [K03657; EC 5.6.2.4]
- K7C20_24500: ATP-dependent DNA helicase UvrD2 [K03657; EC 5.6.2.4]
- xseA (K7C20_24015): exodeoxyribonuclease VII large subunit [K03601; EC 3.1.11.6]
- K7C20_24010: exodeoxyribonuclease VII small subunit [K03602; EC 3.1.11.6]
- K7C20_19175: single-stranded DNA-binding protein [K03111]
- dnaE (K7C20_09775): DNA polymerase III subunit alpha [K02337; EC 2.7.7.7]
- dnaN (K7C20_19030): DNA polymerase III subunit beta [K02338; EC 2.7.7.7]
- K7C20_20330: DNA polymerase III subunit gamma and tau [K02343; EC 2.7.7.7]
- holA (K7C20_12440): DNA polymerase III subunit delta [K02340; EC 2.7.7.7]
- K7C20_20635: DNA polymerase III subunit delta' [K02341; EC 2.7.7.7]
- K7C20_28720: 3'-5' exonuclease [K02342; EC 2.7.7.7]
- K7C20_08695: DEDDh family exonuclease [K02342; EC 2.7.7.7]
- K7C20_06435: 3'-5' exonuclease [K02342; EC 2.7.7.7]
- ligA (K7C20_25975): NAD-dependent DNA ligase LigA [K01972; EC 6.5.1.2]
